# beta-Alanine metabolism - Methylobacterium sp. 4-46
KEGG pathway met00410
Organism: Methylobacterium sp. 4-46 (Prokaryotes > Bacteria > Alphaproteobacteria > Methylobacterium)
Projected from a reference pathway through KEGG orthologs, so not all of it need apply to this organism.
Class: Metabolism > Metabolism of other amino acids

## Reactions
Propanoyl-CoA <=> Propenoyl-CoA. Electron-transferring flavoprotein + Propanoyl-CoA <=> Reduced electron-transferring flavoprotein + Propenoyl-CoA (R04432, EC 1.3.8.1). Catalysed by butyryl-CoA dehydrogenase: M446_3936.
Propenoyl-CoA <=> 3-Hydroxypropionyl-CoA. 3-Hydroxypropionyl-CoA <=> Propenoyl-CoA + H2O (R03045, EC 4.2.1.17). Catalysed by enoyl-CoA hydratase: M446_4606; 3-hydroxyacyl-CoA dehydrogenase / enoyl-CoA hydratase / 3-hydroxybutyryl-CoA epimerase: M446_3281.
3-Oxopropanoate => Acetyl-CoA. 3-Oxopropanoate + CoA + NAD+ <=> Acetyl-CoA + CO2 + NADH + H+ (R00705, EC 1.2.1.18, 1.2.1.27). Catalysed by malonate-semialdehyde dehydrogenase (acetylating) / methylmalonate-semialdehyde dehydrogenase: M446_1138, M446_2475.
3-Oxopropanoate => Acetyl-CoA. 3-Oxopropanoate + CoA + NADP+ <=> Acetyl-CoA + CO2 + NADPH + H+ (R00706, EC 1.2.1.18). Catalysed by malonate-semialdehyde dehydrogenase (acetylating) / methylmalonate-semialdehyde dehydrogenase: M446_1138, M446_2475.
3-Oxopropanoate <=> beta-Alanine. L-Alanine + 3-Oxopropanoate <=> Pyruvate + beta-Alanine (R00907, EC 2.6.1.18). Catalysed by beta-alanine--pyruvate transaminase: M446_0765, M446_3237, M446_3868.
beta-Alanine => Pantothenate. ATP + (R)-Pantoate + beta-Alanine <=> AMP + Diphosphate + Pantothenate (R02473, EC 6.3.2.1). Catalysed by pantoate--beta-alanine ligase: M446_1396.
Malonyl-CoA => Acetyl-CoA. Malonyl-CoA <=> Acetyl-CoA + CO2 (R00233, EC 4.1.1.9). Catalysed by malonyl-CoA decarboxylase: M446_6033.
5,6-Dihydrouracil <=> 3-Ureidopropionate. 5,6-Dihydrouracil + H2O <=> 3-Ureidopropionate (R02269, EC 3.5.2.2). Catalysed by dihydropyrimidinase: M446_2543.
3-Ureidopropionate <=> beta-Alanine. 3-Ureidopropionate + H2O <=> beta-Alanine + CO2 + Ammonia (R00905, EC 3.5.1.6). Catalysed by beta-ureidopropionase / N-carbamoyl-L-amino-acid hydrolase: M446_1342, M446_2555, M446_3010, M446_5353.
